# C5-Branched dibasic acid metabolism - Vibrio scophthalmi
KEGG pathway vsc00660
Organism: Vibrio scophthalmi (Prokaryotes > Bacteria > other Gammaproteobacteria > Vibrio)
The steps and any description are KEGG's general ones. This genome's genes are matched to them by orthology.
Class: Metabolism > Carbohydrate metabolism

[Isoleucine biosynthesis, pyruvate => 2-oxobutanoate (module M00535, partly present)]
Step 1: Pyruvate => (R)-2-Methylmalate. Reaction R07399. No gene is listed for this step.
Step 2: (R)-2-Methylmalate <=> 2-Methylmaleate. (R)-2-Methylmalate <=> 2-Methylmaleate + H2O (R03896, EC 4.2.1.35). Catalysed by 3-isopropylmalate/(R)-2-methylmalate dehydratase large subunit: leuC (VSVS12_02675); 3-isopropylmalate/(R)-2-methylmalate dehydratase small subunit: leuD (VSVS12_02676).
Step 3: 2-Methylmaleate <=> D-erythro-3-Methylmalate. 2-Methylmaleate + H2O <=> D-erythro-3-Methylmalate (R03898, EC 4.2.1.35). Catalysed by 3-isopropylmalate/(R)-2-methylmalate dehydratase large subunit: leuC; 3-isopropylmalate/(R)-2-methylmalate dehydratase small subunit: leuD.
Step 4: D-erythro-3-Methylmalate <=> 2-Oxobutanoate. 2-Oxobutanoate + CO2 + NADH + H+ <=> D-erythro-3-Methylmalate + NAD+ (R00994, EC 1.1.1.85). Catalysed by 3-isopropylmalate dehydrogenase: leuB (VSVS12_02674).

[Further reactions]
- Pyruvate => (S)-2-Acetolactate. (S)-2-Acetolactate + CO2 <=> 2 Pyruvate (R00226, EC 2.2.1.6). Catalysed by acetolactate synthase I/II/III large subunit: ilvB (VSVS12_00224), VSVS12_02670; acetolactate synthase I/III small subunit: ilvH (VSVS12_02669); acetolactate synthase II small subunit: ilvM (VSVS12_00223).
- Itaconate <=> Itaconyl-CoA. ATP + Itaconate + CoA <=> ADP + Orthophosphate + Itaconyl-CoA (R02404, EC 6.2.1.5). Catalysed by succinyl-CoA synthetase alpha subunit: sucD (VSVS12_02362); succinyl-CoA synthetase beta subunit: sucC (VSVS12_02363).
